# Predicted complex ARHGAP42-DCDC2-GCH1
Organism: Homo sapiens
Complex Portal accession: CPX-23632

Components:
1. ARHGAP42 (Rho GTPase-activating protein 42, UniProt A6NI28)
2. GCH1 (GTP cyclohydrolase 1, UniProt P30793)
3. DCDC2 (Doublecortin domain-containing protein 2, UniProt Q9UHG0)

hu.MAP: huMAP3_08723.1
Evidence: machine learning method evidence used in automatic assertion (ECO:0008004)